# Amino acid metabolism > degradation

Organism: Cenchrus purpureus
Source: MapMan bin assignment (PLAZA 5.0)

Amino acid metabolism > degradation > arginine (9):
- GWHGAORA003894
- GWHGAORA015470
- GWHGAORA015511
- GWHGAORA016495
- GWHGAORA029902
- GWHGAORA038840
- GWHGAORA044233
- GWHGAORA058443
- GWHGAORA058537

Amino acid metabolism > degradation > gamma-aminobutyrate (GABA) (11):
GWHGAORA021470 GWHGAORA024058 GWHGAORA032620 GWHGAORA010576 GWHGAORA021428 GWHGAORA015525 GWHGAORA012728 GWHGAORA021429 GWHGAORA043732 GWHGAORA059468 GWHGAORA043737

Amino acid metabolism > degradation > proline (2):
GWHGAORA038661, GWHGAORA052885

Amino acid metabolism > degradation > lysine (10):
GWHGAORA008013, GWHGAORA009481, GWHGAORA018201, GWHGAORA025540, GWHGAORA046913, GWHGAORA046922, GWHGAORA047740, GWHGAORA047748, GWHGAORA052356, GWHGAORA061050

Amino acid metabolism > degradation > threonine (11):
- GWHGAORA018510
- GWHGAORA019379
- GWHGAORA022242
- GWHGAORA022243
- GWHGAORA022277
- GWHGAORA022278
- GWHGAORA022280
- GWHGAORA051216
- GWHGAORA051238
- GWHGAORA062327
- GWHGAORA062328

Amino acid metabolism > degradation > cysteine (16):
GWHGAORA042075, GWHGAORA044252, GWHGAORA042074, GWHGAORA064684, GWHGAORA032943, GWHGAORA058454, GWHGAORA032136, GWHGAORA065345, GWHGAORA064685, GWHGAORA015463, GWHGAORA034743, GWHGAORA015500, GWHGAORA034730, GWHGAORA058436, GWHGAORA032942, GWHGAORA014540

Amino acid metabolism > degradation > branched-chain amino acid (78):
GWHGAORA000823, GWHGAORA001102, GWHGAORA001103, GWHGAORA001109, GWHGAORA001112, GWHGAORA001113, GWHGAORA001520, GWHGAORA001522, GWHGAORA002175, GWHGAORA004460, GWHGAORA005219, GWHGAORA005563, GWHGAORA005911, GWHGAORA005913, GWHGAORA009406, GWHGAORA009419, GWHGAORA010197, GWHGAORA010648, GWHGAORA010660, GWHGAORA010661, GWHGAORA010864, GWHGAORA010879, GWHGAORA010880, GWHGAORA014519, GWHGAORA018554,
GWHGAORA018616, GWHGAORA020454, GWHGAORA020485, GWHGAORA021855, GWHGAORA024685, GWHGAORA026819, GWHGAORA028252, GWHGAORA028267, GWHGAORA028430, GWHGAORA028475, GWHGAORA029113, GWHGAORA029731, GWHGAORA032794, GWHGAORA032835, GWHGAORA033049, GWHGAORA036396, GWHGAORA039314, GWHGAORA039547, GWHGAORA040327, GWHGAORA040496, GWHGAORA040497, GWHGAORA040530, GWHGAORA040535, GWHGAORA040536, GWHGAORA040537,
GWHGAORA041921, GWHGAORA042150, GWHGAORA042182, GWHGAORA042223, GWHGAORA042971, GWHGAORA042972, GWHGAORA042987, GWHGAORA042988, GWHGAORA043441, GWHGAORA046793, GWHGAORA046960, GWHGAORA050125, GWHGAORA052011, GWHGAORA052706, GWHGAORA052857, GWHGAORA052864, GWHGAORA052893, GWHGAORA054065, GWHGAORA054115, GWHGAORA055158, GWHGAORA057352, GWHGAORA060044, GWHGAORA060079, GWHGAORA062625, GWHGAORA064170,
GWHGAORA064505, GWHGAORA064900, GWHGAORA065327

Amino acid metabolism > degradation > aromatic amino acid (84):
- GWHGAORA003527
- GWHGAORA041223
- GWHGAORA043327
- GWHGAORA038495
- GWHGAORA001013
- GWHGAORA017919
- GWHGAORA017731
- GWHGAORA053165
- GWHGAORA003526
- GWHGAORA013213
- GWHGAORA039975
- GWHGAORA008878
- GWHGAORA000231
- GWHGAORA013215
- GWHGAORA013214
- GWHGAORA043853
- GWHGAORA001628
- GWHGAORA000259
- GWHGAORA033823
- GWHGAORA013216
- GWHGAORA033553
- GWHGAORA048631
- GWHGAORA003525
- GWHGAORA059734
- GWHGAORA052522
- GWHGAORA048632
- GWHGAORA047408
- GWHGAORA043284
- GWHGAORA001786
- GWHGAORA003540
- GWHGAORA011513
- GWHGAORA016456
- GWHGAORA054427
- GWHGAORA001629
- GWHGAORA003539
- GWHGAORA001631
- GWHGAORA044960
- GWHGAORA038496
- GWHGAORA043289
- GWHGAORA039974
- GWHGAORA052521
- GWHGAORA000914
- GWHGAORA005094
- GWHGAORA001012
- GWHGAORA000241
- GWHGAORA039973
- GWHGAORA043267
- GWHGAORA017914
- GWHGAORA026208
- GWHGAORA058724
- GWHGAORA013217
- GWHGAORA024060
- GWHGAORA033852
- GWHGAORA015742
- GWHGAORA038508
- GWHGAORA035753
- GWHGAORA053005
- GWHGAORA005095
- GWHGAORA035756
- GWHGAORA031454
- GWHGAORA001791
- GWHGAORA000186
- GWHGAORA016445
- GWHGAORA001014
- GWHGAORA059471
- GWHGAORA024101
- GWHGAORA026214
- GWHGAORA042543
- GWHGAORA048624
- GWHGAORA033536
- GWHGAORA005092
- GWHGAORA033537
- GWHGAORA001659
- GWHGAORA054385
- GWHGAORA041112
- GWHGAORA001795
- GWHGAORA035755
- GWHGAORA052527
- GWHGAORA001617
- GWHGAORA016301
- GWHGAORA033552
- GWHGAORA035754
- GWHGAORA053990
- GWHGAORA055170

Identifier: 4.2
Parent bin: Amino acid metabolism
Child terms with annotated genes: Amino acid metabolism > degradation > arginine (9); Amino acid metabolism > degradation > gamma-aminobutyrate (GABA) (11); Amino acid metabolism > degradation > proline (2); Amino acid metabolism > degradation > lysine (10); Amino acid metabolism > degradation > threonine (11); Amino acid metabolism > degradation > cysteine (16); Amino acid metabolism > degradation > branched-chain amino acid (78); Amino acid metabolism > degradation > aromatic amino acid (84)
